# Amino acid metabolism > biosynthesis > glutamate family > histidine > imidazoleglycerol-phosphate dehydratase

Organism: Oryza sativa Kitaake
Source: MapMan bin assignment (PLAZA 5.0)

Genes assigned to this bin (1):
- OsKitaake04g262800

Identifier: 4.1.1.2.6
Parent bin: Amino acid metabolism > biosynthesis > glutamate family > histidine
